Organism: Lawsonibacter hominis. Proteins placed by automatic annotation (unreviewed entries).

Sub-pathway: D-fructose 6-phosphate from N-acetylneuraminate
Step 5 of 5: glucosamine-6-phosphate deaminase (EC 3.5.99.6). Genes: nagB (H8S57_00140, A0A8J6M403)
  alpha-D-glucosamine 6-phosphate + H2O = beta-D-fructose 6-phosphate + NH4(+) [RHEA:12172]

Pathway: N-acetylneuraminate degradation (amino-sugar metabolism) in Lawsonibacter hominis.
